One subsystem of AGORA2 Paeniclostridium sordellii R31809, a genome-scale metabolic model of Paeniclostridium sordellii R31809, version 2.01: 8 reactions and 13 genes.
Reactions are grouped by the subsystem they have in other AGORA2 strains.

reaction | equation | compartment | EC | gene rule | PMID
glutamate racemase | D-Glutamate <-> L-glutamate | cytoplasm | 5.1.1.3 | Paeniclostridium_sordellii_R31809__.RAST.CDS.3352 | -
L-Alanine Transaminase | 2-Oxoglutarate + L-alanine <-> L-glutamate + Pyruvate | cytoplasm | 2.6.1.2 | - | -
Glutamine Synthetase | ATP + L-glutamate + Ammonium -> ADP + L-glutamine + H+ + phosphate | cytoplasm | 6.3.1.2 | Paeniclostridium_sordellii_R31809__.RAST.CDS.2409 | -
glutaminase | L-glutamine + H2O -> L-glutamate + Ammonium | cytoplasm | 1.4.1.13, 1.4.7.1, 3.5.1.2, 3.5.1.38, 4.3.3.6, 6.3.4.2, 6.3.5.2, 6.3.5.4, 6.3.5.5 | Paeniclostridium_sordellii_R31809__.RAST.CDS.1656 or Paeniclostridium_sordellii_R31809__.RAST.CDS.2869 | -
Glutamate Decarboxylase | L-glutamate + H+ -> 4-Aminobutanoate + CO2 | cytoplasm | 4.1.1.15 | Paeniclostridium_sordellii_R31809__.RAST.CDS.1964 or Paeniclostridium_sordellii_R31809__.RAST.CDS.1962 or Paeniclostridium_sordellii_R31809__.RAST.CDS.2826 or Paeniclostridium_sordellii_R31809__.RAST.CDS.2805 or Paeniclostridium_sordellii_R31809__.RAST.CDS.1997 or Paeniclostridium_sordellii_R31809__.RAST.CDS.1999 | -
glutamate dehydrogenase (NAD) | L-glutamate + H2O + NAD+ -> 2-Oxoglutarate + H+ + NADH + Ammonium | cytoplasm | 1.4.1.4 | Paeniclostridium_sordellii_R31809__.RAST.CDS.3173 | -
L-Glutamate:NADP+ oxidoreductase (transaminating) | 2 L-glutamate + NADP+ <-> 2-Oxoglutarate + L-glutamine + H+ + NADPH | cytoplasm | 1.4.1.13 | Paeniclostridium_sordellii_R31809__.RAST.CDS.3031 and Paeniclostridium_sordellii_R31809__.RAST.CDS.2397 | -
1-pyrroline-5-carboxylate dehydrogenase | 1-Pyrroline-5-carboxylate + 2 H2O + NAD+ -> L-glutamate + H+ + NADH | cytoplasm | 1.5.1.12 | - | -

Genes: Paeniclostridium_sordellii_R31809__.RAST.CDS.2409, Paeniclostridium_sordellii_R31809__.RAST.CDS.1964, Paeniclostridium_sordellii_R31809__.RAST.CDS.1962, Paeniclostridium_sordellii_R31809__.RAST.CDS.2826, Paeniclostridium_sordellii_R31809__.RAST.CDS.2805, Paeniclostridium_sordellii_R31809__.RAST.CDS.1997, Paeniclostridium_sordellii_R31809__.RAST.CDS.1999, Paeniclostridium_sordellii_R31809__.RAST.CDS.3173, Paeniclostridium_sordellii_R31809__.RAST.CDS.1656, Paeniclostridium_sordellii_R31809__.RAST.CDS.2869, Paeniclostridium_sordellii_R31809__.RAST.CDS.3031, Paeniclostridium_sordellii_R31809__.RAST.CDS.2397, Paeniclostridium_sordellii_R31809__.RAST.CDS.3352

Subsystem: Glutamate metabolism